Serotonin receptor 4/6/7 and NR3C signaling (part 2 of 2)
Organism: Canis familiaris. WikiPathways WP734.
This pathway was inferred from Homo sapiens pathway WP734.gpml (WP734_r137462) with a 81.0% conversion rate.
Classified as: serotonin signaling pathway; neuron

38. HTR6 -- GNAS (Binding GNAS ---- HTR6; 9651336 Subtypes 5-HT 6 and 5-HT 7 couple to stimulation of adenylyl cyclases through G s and display high affinities for antipsychotic and antidepressant drugs.; PMID 9651336)
39. HTR7 -- GNAS (Binding GNAS ---- HTR7; 9651336 Subtypes 5-HT 6 and 5-HT 7 couple to stimulation of adenylyl cyclases through G s and display high affinities for antipsychotic and antidepressant drugs. 16189297 The insensitivity of the high-affinity agonist binding of the human 5-HT 7 receptor to the destabilizing effect of guanine nucleotides (Alberts et al., 2001 ; Krobert et al., 2001 ) is another indication the 5-HT 7 receptor and Ga s protein form a tight complex.; PMID 9651336, 16189297)

Genes and proteins (19): BRAF, HTR7, SRF, ELK4, EGR1, HTR6, GNAS, ATF1, MAP2K2, MAPK3, CREB1, MAPK1, MAP2K1, RPS6KA5, NR3C1, RAP1A, MAPKAPK2, ELK1, HTR4

Metabolites: Cyclic AMP (CAS 60-92-4), serotonin (CAS 50-67-9)

Diagram labels: LEGEND; Promoter Binding; Direct Regulation; Indirect Regulation; Protein Modification; Protein; Receptor; Small Molecule; Functional Protein Class
Notes on components:
- BRAF: v-raf murine sarcoma viral oncogene homolog B1
- HTR7: 5-hydroxytryptamine (serotonin) receptor 7
- ADCY: Adenylate cyclase
- SRF: serum response factor
- ELK4: ETS domain-containing protein Elk-4 (SRF accessory protein 1)
- EGR1: early growth response protein
- HTR6: 5-hydroxytryptamine (serotonin) receptor 6
- GNAS: GNAS (guanine nucleotide binding protein, alpha stimulating)
- ATF1: activating transcription factor 1
- MAP2K2: mitogen activated protein kinase kinase 2
- MAPK3: mitogen activated protein kinase 3
- CREB1: cAMP response element-binding protein 1
- MAPK1: mitogen activated protein kinase 1
- MAP2K1: mitogen activated protein kinase kinase 1
- RPS6KA5: ribosomal protein S6 kinase, polypeptide 5
- RPS6K: ribosomal protein S6 kinase
- NR3C1: nuclear receptor, subfamily 3, group C, member 1
- PKA: cAMP-dependent protein kinase, protein kinase A
- RAP1A: RAS-related protein-1a
- MAPKAPK2: MAP kinase-activated protein kinase 2
- ELK1: ELK1, member of ETS oncogene family
- HTR4: 5 hydroxytryptamine (serotonin) receptor 4
References:
- Vasilevskaya IA et al. (1999) Effects of geldanamycin on signaling through activator-protein 1 in hypoxic HT29 human colon adenocarcinoma cells. Cancer Res. PMID 10463587
- Bélanger LF et al. (2003) Mek2 is dispensable for mouse growth and development. Mol Cell Biol. PMID 12832465
- Krump E et al. (1997) Chemotactic peptide N-formyl-met-leu-phe activation of p38 mitogen-activated protein kinase (MAPK) and MAPK-activated protein kinase-2 in human neutrophils. J Biol Chem. PMID 8995385
- Casper-Lindley C et al. (2002) Direct biochemical evidence for type III secretion-dependent translocation of the AvrBs2 effector protein into plant cells. Proc Natl Acad Sci U S A. PMID 12060777
- Papin C et al. (1998) Modulation of kinase activity and oncogenic properties by alternative splicing reveals a novel regulatory mechanism for B-Raf. J Biol Chem. PMID 9733801
- Traub O et al. (1997) PKC-epsilon is required for mechano-sensitive activation of ERK1/2 in endothelial cells. J Biol Chem. PMID 9395450
- Chen KD et al. (1998) Involvement of p38 mitogen-activated protein kinase signaling pathway in the rapid induction of the 78-kDa glucose-regulated protein in 9L rat brain tumor cells. J Biol Chem. PMID 9422727
- Duan WR et al. (2002) GnRH regulates early growth response protein 1 transcription through multiple promoter elements. Mol Endocrinol. PMID 11818496
- Jeon SH et al. (2007) The PKA/CREB pathway is closely involved in VEGF expression in mouse macrophages. Mol Cells. PMID 17464208
- Morgan MA et al. (2001) Cell-cycle-dependent activation of mitogen-activated protein kinase kinase (MEK-1/2) in myeloid leukemia cell lines and induction of growth inhibition and apoptosis by inhibitors of RAS signaling. Blood. PMID 11238126
- Bourdon DM et al. (2000) Identification of the adenylyl cyclase-activating 5-hydroxytryptamine receptor subtypes expressed in the rat submandibular gland. Br J Pharmacol. PMID 10781004
- Chen JK et al. (2001) Dmrt1 expression is regulated by follicle-stimulating hormone and phorbol esters in postnatal Sertoli cells. Endocrinology. PMID 11181532
- Tokunou T et al. (2001) cAMP response element-binding protein mediates thrombin-induced proliferation of vascular smooth muscle cells. Arterioscler Thromb Vasc Biol. PMID 11701463
- Gosmanov AR et al. (2002) Duality of G protein-coupled mechanisms for beta-adrenergic activation of NKCC activity in skeletal muscle. Am J Physiol Cell Physiol. PMID 12225966
- Lindecke A et al. (2006) Long-term depression activates transcription of immediate early transcription factor genes: involvement of serum response factor/Elk-1. Eur J Neurosci. PMID 16903857
- Zhou B et al. (2002) The activity of the extracellular signal-regulated kinase 2 is regulated by differential phosphorylation in the activation loop. J Biol Chem. PMID 11839761
- Hatakeyama M et al. (2004) Transformation potency of ErbB heterodimer signaling is determined by B-Raf kinase. Oncogene. PMID 15064721
- Chu CT et al. (2004) Oxidative neuronal injury. The dark side of ERK1/2. Eur J Biochem. PMID 15153095
- Syu LJ et al. (1997) Inducible expression of a mutant form of MEK1 in Swiss 3T3 cells. J Cell Biochem. PMID 9361191
- Sutcliffe JG (2001) Open-system approaches to gene expression in the CNS. J Neurosci. PMID 11606615
- Mitchell J et al. (1997) Dexamethasone increases G alpha q-11 expression and hormone-stimulated phospholipase C activity in UMR-106-01 cells. Am J Physiol. PMID 9316442
- Li QJ et al. (2000) Novel nuclear target for thrombin: activation of the Elk1 transcription factor leads to chemokine gene expression. Blood. PMID 11090049
- Enarsson M et al. (2002) Extracellular signal-regulated protein kinase signaling is uncoupled from initial differentiation of central nervous system stem cells to neurons. Mol Cancer Res. PMID 12496361
- Vossler MR et al. (1997) cAMP activates MAP kinase and Elk-1 through a B-Raf- and Rap1-dependent pathway. Cell. PMID 9094716
- Lum H et al. (2001) Oxidant stress and endothelial cell dysfunction. Am J Physiol Cell Physiol. PMID 11245588
- Hassler M et al. (2001) The B-box dominates SAP-1-SRF interactions in the structure of the ternary complex. EMBO J. PMID 11406578
- Soroka V et al. (2002) Induction of neuronal differentiation by a peptide corresponding to the homophilic binding site of the second Ig module of the neural cell adhesion molecule. J Biol Chem. PMID 11983682
- López Bernal A et al. (1995) Parturition: activation of stimulatory pathways or loss of uterine quiescence? Adv Exp Med Biol. PMID 8713997
- Russell DL et al. (2003) Egr-1 induction in rat granulosa cells by follicle-stimulating hormone and luteinizing hormone: combinatorial regulation by transcription factors cyclic adenosine 3',5'-monophosphate regulatory element binding protein, serum response factor, sp1,and early growth response factor-1. Mol Endocrinol. PMID 12554779
- Bandyopadhyay G et al. (2001) Glucose activates protein kinase C-zeta /lambda through proline-rich tyrosine kinase-2, extracellular signal-regulated kinase, and phospholipase D: a novel mechanism for activating glucose transporter translocation. J Biol Chem. PMID 11463795
- Weaver IC et al. (2004) Epigenetic programming by maternal behavior. Nat Neurosci. PMID 15220929
- Ino H et al. (2001) Cyclin-dependent kinase 4 and cyclin D1 are required for excitotoxin-induced neuronal cell death in vivo. J Neurosci. PMID 11487632
- Huber-Lang MS et al. (2002) Complement-induced impairment of innate immunity during sepsis. J Immunol. PMID 12218141
- Yan Z et al. (1999) Cholera toxin induces tumor necrosis factor alpha production in human monocytes. Mol Cell Biol Res Commun. PMID 10542136
- Azuma N et al. (2001) Role of p38 MAP kinase in endothelial cell alignment induced by fluid shear stress. Am J Physiol Heart Circ Physiol. PMID 11123233
- Papin C et al. (1995) B-Raf protein isoforms interact with and phosphorylate Mek-1 on serine residues 218 and 222. Oncogene. PMID 7731720
- Chen DB et al. (1998) Prostaglandin F2alpha stimulates the Raf/MEK1/mitogen-activated protein kinase signaling cascade in bovine luteal cells. Endocrinology. PMID 9724043
- Wall NR et al. (2001) Mitogen-activated protein kinase is required for bryostatin 1-induced differentiation of the human acute lymphoblastic leukemia cell line Reh. Cell Growth Differ. PMID 11751459
- Janknecht R et al. (1997) Convergence of MAP kinase pathways on the ternary complex factor Sap-1a. EMBO J. PMID 9130707
- Sananbenesi F et al. (2002) Phosphorylation of hippocampal Erk-1/2, Elk-1, and p90-Rsk-1 during contextual fear conditioning: interactions between Erk-1/2 and Elk-1. Mol Cell Neurosci. PMID 12498787
- Guha M et al. (2001) Lipopolysaccharide activation of the MEK-ERK1/2 pathway in human monocytic cells mediates tissue factor and tumor necrosis factor alpha expression by inducing Elk-1 phosphorylation and Egr-1 expression. Blood. PMID 11520792
- Kapoor GS et al. (2003) pp90RSK- and protein kinase C-dependent pathway regulates p42/44MAPK-induced LDL receptor transcription in HepG2 cells. J Lipid Res. PMID 12562867
- Wesselborg S et al. (1997) Activation of transcription factor NF-kappaB and p38 mitogen-activated protein kinase is mediated by distinct and separate stress effector pathways. J Biol Chem. PMID 9139689
- Dillon TJ et al. (2003) Ectopic B-Raf expression enhances extracellular signal-regulated kinase (ERK) signaling in T cells and prevents antigen-presenting cell-induced anergy. J Biol Chem. PMID 12855697
- Ebina T et al. (1997) Conformation-dependent activation of type II adenylyl cyclase by protein kinase C. J Cell Biochem. PMID 9057106
- Graf K et al. (1997) Mitogen-activated protein kinase activation is involved in platelet-derived growth factor-directed migration by vascular smooth muscle cells. Hypertension. PMID 9039124
- Bakovic M et al. (2003) Oncogenic Ha-Ras transformation modulates the transcription of the CTP:phosphocholine cytidylyltransferase alpha gene via p42/44MAPK and transcription factor Sp3. J Biol Chem. PMID 12584202
- Obara S et al. (1991) Evidence for the endogenous GTP-dependent ADP-ribosylation of the alpha-subunit of the stimulatory guanyl-nucleotide-binding protein concomitant with an increase in basal adenylyl cyclase activity in chicken spleen cell membrane. Eur J Biochem. PMID 1908778
- Gao X et al. (2005) Copper and zinc inhibit Galphas function: a nucleotide-free state of Galphas induced by Cu2+ and Zn2+. J Biol Chem. PMID 15546818
- Morrison PF et al. (1999) Quinolinic acid is extruded from the brain by a probenecid-sensitive carrier system: a quantitative analysis. J Neurochem. PMID 10217295
- Winzen R et al. (1999) The p38 MAP kinase pathway signals for cytokine-induced mRNA stabilization via MAP kinase-activated protein kinase 2 and an AU-rich region-targeted mechanism. EMBO J. PMID 10487749
- Hetman M et al. (2002) ERK1/2 antagonizes glycogen synthase kinase-3beta-induced apoptosis in cortical neurons. J Biol Chem. PMID 12393899
- Shi CS et al. (1999) TNF-mediated activation of the stress-activated protein kinase pathway: TNF receptor-associated factor 2 recruits and activates germinal center kinase related. J Immunol. PMID 10477597
- Rossant CJ et al. (1999) Corticotropin-releasing factor type 1 and type 2alpha receptors regulate phosphorylation of calcium/cyclic adenosine 3',5'-monophosphate response element-binding protein and activation of p42/p44 mitogen-activated protein kinase. Endocrinology. PMID 10098484
- Engel K et al. (1995) Constitutive activation of mitogen-activated protein kinase-activated protein kinase 2 by mutation of phosphorylation sites and an A-helix motif. J Biol Chem. PMID 7592979
- Ahmed I et al. (2003) Transactivation of the epidermal growth factor receptor mediates parathyroid hormone and prostaglandin F2 alpha-stimulated mitogen-activated protein kinase activation in cultured transgenic murine osteoblasts. Mol Endocrinol. PMID 12738761
- Waas WF et al. (2002) Transient protein-protein interactions and a random-ordered kinetic mechanism for the phosphorylation of a transcription factor by extracellular-regulated protein kinase 2. J Biol Chem. PMID 11812784
- Tanimura S et al. (2002) Prolonged nuclear retention of activated extracellular signal-regulated kinase 1/2 is required for hepatocyte growth factor-induced cell motility. J Biol Chem. PMID 12032150
- Monno S et al. (2000) Insulin-like growth factor I activates c-Jun N-terminal kinase in MCF-7 breast cancer cells. Endocrinology. PMID 10650934
- Paine E et al. (2000) Arachidonic acid activates mitogen-activated protein (MAP) kinase-activated protein kinase 2 and mediates adhesion of a human breast carcinoma cell line to collagen type IV through a p38 MAP kinase-dependent pathway. J Biol Chem. PMID 10753939
- Tao J et al. (1996) Stimulation of stress-activated protein kinase and p38 HOG1 kinase in murine keratinocytes following photodynamic therapy with benzoporphyrin derivative. J Biol Chem. PMID 8900202
- Barry OP et al. (2001) Constitutive ERK1/2 activation in esophagogastric rib bone marrow micrometastatic cells is MEK-independent. J Biol Chem. PMID 11297525
- Coxon PY et al. (2003) MAPK-activated protein kinase-2 participates in p38 MAPK-dependent and ERK-dependent functions in human neutrophils. Cell Signal. PMID 14499342
- Szyf M et al. (2005) Maternal programming of steroid receptor expression and phenotype through DNA methylation in the rat. Front Neuroendocrinol. PMID 16303171
- Rolli M et al. (1999) Stress-induced stimulation of early growth response gene-1 by p38/stress-activated protein kinase 2 is mediated by a cAMP-responsive promoter element in a MAPKAP kinase 2-independent manner. J Biol Chem. PMID 10391889
- Pomerance M et al. (2000) Thyroid-stimulating hormone and cyclic AMP activate p38 mitogen-activated protein kinase cascade. Involvement of protein kinase A, rac1, and reactive oxygen species. J Biol Chem. PMID 11006268
- Gupta P et al. (2002) ATF1 phosphorylation by the ERK MAPK pathway is required for epidermal growth factor-induced c-jun expression. J Biol Chem. PMID 12414794
- Vermeulen L et al. (2003) Transcriptional activation of the NF-kappaB p65 subunit by mitogen- and stress-activated protein kinase-1 (MSK1). EMBO J. PMID 12628924
- Sung JY et al. (2001) Basic fibroblast growth factor-induced activation of novel CREB kinase during the differentiation of immortalized hippocampal cells. J Biol Chem. PMID 11278709
- Singh RP et al. (2002) Silymarin inhibits growth and causes regression of established skin tumors in SENCAR mice via modulation of mitogen-activated protein kinases and induction of apoptosis. Carcinogenesis. PMID 11895866
- Suzaki Y et al. (2002) Hydrogen peroxide stimulates c-Src-mediated big mitogen-activated protein kinase 1 (BMK1) and the MEF2C signaling pathway in PC12 cells: potential role in cell survival following oxidative insults. J Biol Chem. PMID 11782488
- Banihashemi B et al. (2002) Dopamine-D2S receptor inhibition of calcium influx, adenylyl cyclase, and mitogen-activated protein kinase in pituitary cells: distinct Galpha and Gbetagamma requirements. Mol Endocrinol. PMID 12351703
- Ravanti L et al. (1999) Induction of collagenase-3 (MMP-13) expression in human skin fibroblasts by three-dimensional collagen is mediated by p38 mitogen-activated protein kinase. J Biol Chem. PMID 9891015
- Hannan RD et al. (1995) Regulation of rDNA transcription factors during cardiomyocyte hypertrophy induced by adrenergic agents. J Biol Chem. PMID 7713937
- Brunet A et al. (1999) Nuclear translocation of p42/p44 mitogen-activated protein kinase is required for growth factor-induced gene expression and cell cycle entry. EMBO J. PMID 9927426
- Lee HJ et al. (1995) Transcriptional activation of egr-1 by granulocyte-macrophage colony-stimulating factor but not interleukin 3 requires phosphorylation of cAMP response element-binding protein (CREB) on serine 133. J Biol Chem. PMID 7608156
- Sanna B et al. (2005) Direct and indirect interactions between calcineurin-NFAT and MEK1-extracellular signal-regulated kinase 1/2 signaling pathways regulate cardiac gene expression and cellular growth. Mol Cell Biol. PMID 15657416
- Chung KC et al. (2001) Intracellular calcium mobilization induces immediate early gene pip92 via Src and mitogen-activated protein kinase in immortalized hippocampal cells. J Biol Chem. PMID 11053438
- Chibalin AV et al. (1993) Phosphorylation of the Na,K-ATPase by Ca,phospholipid-dependent and cAMP-dependent protein kinases. Mapping of the region phosphorylated by Ca,phospholipid-dependent protein kinase. J Bioenerg Biomembr. PMID 8382677
- Eblen ST et al. (2002) Rac-PAK signaling stimulates extracellular signal-regulated kinase (ERK) activation by regulating formation of MEK1-ERK complexes. Mol Cell Biol. PMID 12167697
- Tan Y et al. (1996) FGF and stress regulate CREB and ATF-1 via a pathway involving p38 MAP kinase and MAPKAP kinase-2. EMBO J. PMID 8887554
- New L et al. (2003) Regulation of PRAK subcellular location by p38 MAP kinases. Mol Biol Cell. PMID 12808055
- Yung Y et al. (2001) Altered regulation of ERK1b by MEK1 and PTP-SL and modified Elk1 phosphorylation by ERK1b are caused by abrogation of the regulatory C-terminal sequence of ERKs. J Biol Chem. PMID 11463794
- Millan MJ et al. (2001) Selective blockade of neurokinin (NK)(1) receptors facilitates the activity of adrenergic pathways projecting to frontal cortex and dorsal hippocampus in rats. J Neurochem. PMID 11259513
- Baker LP et al. (1998) Stimulation of type 1 and type 8 Ca2+/calmodulin-sensitive adenylyl cyclases by the Gs-coupled 5-hydroxytryptamine subtype 5-HT7A receptor. J Biol Chem. PMID 9651336
- Budnik LT et al. (2003) Lysophosphatidic acid signals through mitogen-activated protein kinase-extracellular signal regulated kinase in ovarian theca cells expressing the LPA1/edg2-receptor: involvement of a nonclassical pathway? Mol Endocrinol. PMID 12730329
- Yang E et al. (2003) Independent and cooperative activation of chromosomal c-fos promoter by STAT3. J Biol Chem. PMID 12600988
- Berruti G (2000) A novel rap1/B-Raf/14-3-3 theta protein complex is formed in vivo during the morphogenetic differentiation of postmeiotic male germ cells. Exp Cell Res. PMID 10854065
- Bai XC et al. (2004) Oxidative stress inhibits osteoblastic differentiation of bone cells by ERK and NF-kappaB. Biochem Biophys Res Commun. PMID 14715266
- Peters EP et al. (1991) A pyruvate-stimulated adenylate cyclase has a sequence related to the fes/fps oncogenes and to eukaryotic cyclases. Mol Microbiol. PMID 1683468
- Schoenbaum G et al. (1999) Neural encoding in orbitofrontal cortex and basolateral amygdala during olfactory discrimination learning. J Neurosci. PMID 10024371
- Chrestensen CA et al. (2004) MAPKAP kinase 2 phosphorylates tristetraprolin on in vivo sites including Ser178, a site required for 14-3-3 binding. J Biol Chem. PMID 14688255
- Pindon A et al. (2002) Differences in signal transduction of two 5-HT4 receptor splice variants: compound specificity and dual coupling with Galphas- and Galphai/o-proteins. Mol Pharmacol. PMID 11752209
- Barberis L et al. (2000) Distinct roles of the adaptor protein Shc and focal adhesion kinase in integrin signaling to ERK. J Biol Chem. PMID 10976102
- Prat AG et al. (1993) Vasopressin and protein kinase A activate G protein-sensitive epithelial Na+ channels. Am J Physiol. PMID 8393279
- Silverman E et al. (2004) Activation of p90 Rsk1 is sufficient for differentiation of PC12 cells. Mol Cell Biol. PMID 15572664
- Andrews MH et al. (2004) Developmental regulation of the 5-HT7 serotonin receptor and transcription factor NGFI-A in the fetal guinea-pig limbic system: influence of GCs. J Physiol. PMID 14724213
- Ben-Levy R et al. (1995) Identification of novel phosphorylation sites required for activation of MAPKAP kinase-2. EMBO J. PMID 8846784
- Andressen KW et al. (2006) Activation of adenylyl cyclase by endogenous G(s)-coupled receptors in human embryonic kidney 293 cells is attenuated by 5-HT(7) receptor expression. Mol Pharmacol. PMID 16189297
- Mo Y et al. (2001) Crystal structure of a ternary SAP-1/SRF/c-fos SRE DNA complex. J Mol Biol. PMID 11846562
- Venkatasubbarao K et al. (2005) Farnesyl transferase inhibitor (R115777)-induced inhibition of STAT3(Tyr705) phosphorylation in human pancreatic cancer cell lines require extracellular signal-regulated kinases. Cancer Res. PMID 15805288
- Bading H (2000) Transcription-dependent neuronal plasticity the nuclear calcium hypothesis. Eur J Biochem. PMID 10951185
- Saji M et al. (1994) An in vitro model of thyroid neoplasia: permanently transfected FRTL-5 cells with thyroglobulin promoter-cholera toxin A1 subunit minigene. Surgery. PMID 7985086
- Heidenreich O et al. (1999) MAPKAP kinase 2 phosphorylates serum response factor in vitro and in vivo. J Biol Chem. PMID 10318869
- Ryder JW et al. (2000) Effect of contraction on mitogen-activated protein kinase signal transduction in skeletal muscle. Involvement Of the mitogen- and stress-activated protein kinase 1. J Biol Chem. PMID 10625698
- Hindley A et al. (2002) Extracellular signal regulated kinase (ERK)/mitogen activated protein kinase (MAPK)-independent functions of Raf kinases. J Cell Sci. PMID 11950876